A KEGG organism pathway
Organism: Desulfosarcina alkanivorans (Prokaryotes > Bacteria > Thermodesulfobacteriota > Desulfosarcina)
Projected from a reference pathway through KEGG orthologs, so not all of it need apply to this organism.
Only part of this genome's gene assignments is listed here.

Reaction sequence 1 (genes listed for only part of it)
1) Triacylglycerol => 1,2-Diacyl-sn-glycerol. Triacylglycerol + H2O <=> 1,2-Diacyl-sn-glycerol + Fatty acid (R02250, EC 3.1.1.3). Catalysed by triacylglycerol lipase: DSCA_23860.
2) 1,2-Diacyl-sn-glycerol => 1-Acylglycerol. 1,2-Diacyl-sn-glycerol + H2O <=> 1-Acylglycerol + Fatty acid (R02687, EC 3.1.1.3). Catalysed by triacylglycerol lipase: DSCA_23860.
3) 1-Acylglycerol => Glycerol. Reaction R01351.

Further reactions
- sn-Glycerol 3-phosphate => 1-Acyl-sn-glycerol 3-phosphate. sn-Glycerol 3-phosphate + Acyl-CoA <=> 1-Acyl-sn-glycerol 3-phosphate + CoA (R00851, EC 2.3.1.15). Catalysed by glycerol-3-phosphate O-acyltransferase: DSCA_03940, plsB (DSCA_04800), DSCA_13540.
- 1-Acyl-sn-glycerol 3-phosphate => Phosphatidate. Phosphatidate + CoA <=> 1-Acyl-sn-glycerol 3-phosphate + Acyl-CoA (R02241, EC 2.3.1.51). Catalysed by 1-acyl-sn-glycerol-3-phosphate acyltransferase: DSCA_34700, DSCA_38300, DSCA_54820.
- Glycerol => sn-Glycerol 3-phosphate. ATP + Glycerol <=> ADP + sn-Glycerol 3-phosphate (R00847, EC 2.7.1.30). Catalysed by glycerol kinase: glpK (DSCA_41910).
- Acyl phosphate + sn-Glycerol 3-phosphate => 1-Acyl-sn-glycerol 3-phosphate. Acyl phosphate + sn-Glycerol 3-phosphate <=> 1-Acyl-sn-glycerol 3-phosphate + Orthophosphate (R12241, EC 2.3.1.275). Catalysed by acyl phosphate:glycerol-3-phosphate acyltransferase: DSCA_26000.
- 1,2-Diacyl-sn-glycerol => Phosphatidate. ATP + 1,2-Diacyl-sn-glycerol <=> ADP + Phosphatidate (R02240, EC 2.7.1.107). Catalysed by diacylglycerol kinase (ATP): DSCA_38310.
- D-Glycerate => 2-Phospho-D-glycerate. D-Glycerate + ATP <=> 2-Phospho-D-glycerate + ADP (R08572, EC 2.7.1.165). Catalysed by glycerate 2-kinase: DSCA_21770.

This pathway is Glycerolipid metabolism - Desulfosarcina alkanivorans.
KEGG pathway dalk00561
Class: Metabolism > Lipid metabolism
